EMBL GEMs Nitrincola nitratireducens AK23: Fatty Acid Degradation
Organism: Nitrincola nitratireducens AK23
3 reactions and 2 genes.
The model file names no subsystems; reactions are grouped by the subsystem or pathway that their identifiers have in BiGG, VMH, KEGG or MetaCyc, so a group may be only a fragment of its pathway.

1. Acyl-CoA dehydrogenase (butanoyl-CoA) (ACOAD1), EC 1.3.99.2
   Crotonoyl-CoA + H+ + NADH → Butanoyl-CoA + NAD+  (cytosol)
   Genes: WP_036513688.1

2. Acyl-CoA dehydrogenase (hexanoyl-CoA) (ACOAD2), EC 1.3.1.44
   H+ + Trans-Hex-2-enoyl-CoA + NADH → Hexanoyl-CoA (n-C6:0CoA) + NAD+  (cytosol)
   Genes: WP_036513688.1

3. Fatty acid  CoA ligase  tetradecanoate (FACOAL140)
   ATP + CoA + Tetradecanoate (n-C14:0) → AMP + Diphosphate + Tetradecanoyl-CoA (n-C14:0CoA)  (cytosol)
   Genes: WP_036513654.1